Valine, leucine and isoleucine degradation in Kytococcus aerolatus DSM 22179
Subsystem of EMBL GEMs Kytococcus aerolatus DSM 22179, a genome-scale metabolic model of Kytococcus aerolatus DSM 22179. It holds 3 reactions and 2 genes.
The model file names no subsystems; reactions are grouped by the subsystem or pathway that their identifiers have in BiGG, VMH, KEGG or MetaCyc, so a group may be only a fragment of its pathway.

1. 2 Methylprop 2 enoyl CoA  2 Methylbut 2 enoyl CoA (ECOAH9ir), EC 4.2.1.17
   H2O + Trans-2-Methylbut-2-enoyl-CoA ⇌ (S)-3-Hydroxy-2-methylbutyryl-CoA  (cytosol)
   Genes: WP_088818844.1

2. 3 hydroxyacyl CoA dehydrogenase  2 Methylacetoacetyl CoA (HACD9), EC 1.1.1.35
   NAD+ + (S)-3-Hydroxy-2-methylbutyryl-CoA ⇌ H+ + NADH + 2-Methyl-3-acetoacetyl-CoA  (cytosol)

3. 2-Methylacetyl-CoA thiolase (MACCOAT), EC 2.3.1.9
   CoA + 2-Methyl-3-acetoacetyl-CoA → Acetyl-CoA + Propanoyl-CoA  (cytosol)
   Genes: WP_088819272.1

Genes: WP_088818844.1, WP_088819272.1